A KEGG organism pathway
Organism: Desulfurococcus amylolyticus 1221n (Prokaryotes > Archaea > Thermoproteota > Desulfurococcus)
Genes are placed on KEGG's reference pathway by orthology. The organism may not use every step.

[Reactions]
- Propanoyl-CoA => (S)-Methylmalonyl-CoA. ATP + Propanoyl-CoA + HCO3- <=> ADP + Orthophosphate + (S)-Methylmalonyl-CoA (R01859, EC 6.4.1.3). Catalysed by biotin carboxyl carrier protein: DKAM_0658.
- Propanoate <=> Propanoyl-CoA. ATP + Propanoate + CoA <=> ADP + Orthophosphate + Propanoyl-CoA (R00920, EC 6.2.1.13). Catalysed by acetate---CoA ligase (ADP-forming) subunit alpha: DKAM_0846, DKAM_0930; acetate---CoA ligase (ADP-forming) subunit beta: DKAM_0725, DKAM_0929.
- Propanoyl-CoA => 2-Oxobutanoate. 2 Oxidized ferredoxin + 2-Oxobutanoate + CoA <=> 2 Reduced ferredoxin + Propanoyl-CoA + CO2 + 2 H+ (R01199, EC 1.2.7.1). Catalysed by pyruvate ferredoxin oxidoreductase alpha subunit: DKAM_0579, DKAM_1187; pyruvate ferredoxin oxidoreductase beta subunit: DKAM_0578, DKAM_1188; pyruvate ferredoxin oxidoreductase delta subunit: DKAM_0580, DKAM_1186; pyruvate ferredoxin oxidoreductase gamma subunit: DKAM_0581, DKAM_1185.
- Enzyme N6-(dihydrolipoyl)lysine => Enzyme N6-(lipoyl)lysine. Enzyme N6-(dihydrolipoyl)lysine + NAD+ <=> Enzyme N6-(lipoyl)lysine + NADH + H+ (R07618, EC 1.8.1.4). Catalysed by dihydrolipoyl dehydrogenase: DKAM_0296.
- beta-Alanine <=> 3-Oxopropanoate. beta-Alanine + 2-Oxoglutarate <=> 3-Oxopropanoate + L-Glutamate (R00908, EC 2.6.1.19). Catalysed by 4-aminobutyrate aminotransferase: DKAM_0124, DKAM_1380.
- Acetyl-CoA => Malonyl-CoA. ATP + Acetyl-CoA + HCO3- <=> ADP + Orthophosphate + Malonyl-CoA (R00742, EC 6.4.1.2). Catalysed by biotin carboxyl carrier protein: DKAM_0658.
- Succinate <=> Succinyl-CoA. ATP + Succinate + CoA <=> ADP + Orthophosphate + Succinyl-CoA (R00405, EC 6.2.1.5). Catalysed by succinyl-CoA synthetase alpha subunit: DKAM_1040; succinyl-CoA synthetase beta subunit: DKAM_1041.

This pathway is Propanoate metabolism - Desulfurococcus amylolyticus 1221n.
KEGG pathway dka00640
Class: Metabolism > Carbohydrate metabolism
